# Peroxisome - Aromatoleum bremense
KEGG pathway abre04146
Organism: Aromatoleum bremense (Prokaryotes > Bacteria > Betaproteobacteria > Aromatoleum)
Genes are placed on KEGG's reference pathway by orthology. The organism may not use every step.
Class: Cellular Processes > Transport and catabolism

Genes
* pbN1_23130: CoA transferase family III protein [K01796; EC 5.1.99.4]
* fadD (pbN1_07280): Long-chain-fatty-acid-CoA ligase [K01897; EC 6.2.1.3]
* pbN1_23060: AMP-dependent synthetase/ligase [K01897; EC 6.2.1.3]
* pbN1_40670: AMP-dependent synthetase/ligase [K01897; EC 6.2.1.3]
* pbN1_12910: Hydrolase, NUDIX family [K03426; EC 3.6.1.22]
* pbN1_25270: Malonyl-CoA decarboxylase [K01578; EC 4.1.1.9]
* icd1 (pbN1_30010): Isocitrate dehydrogenase [NADP], monomeric [K00031; EC 1.1.1.42]
* icd2 (pbN1_30030): Isocitrate dehydrogenase [NADP], dimeric [K00031; EC 1.1.1.42]
* pbN1_07860: Hydroxymethylglutaryl-CoA lyase [K01640; EC 4.1.3.4]
* pbN1_05840: Superoxide dismutase, copper/zinc binding domain-containing [K04565; EC 1.15.1.1]
* sodB (pbN1_05370): Superoxide dismutase [K04564; EC 1.15.1.1]
